Peptidoglycan biosynthesis in Pandoraea anapnoica

Class: Cell wall biogenesis. Proteins placed by automatic annotation (unreviewed entries).

Member: D-alanine--D-alanine ligase (EC 6.3.2.4). Genes: ddl (PAN31117_01157, A0A5E4ZSK0)
  2 D-alanine + ATP = D-alanyl-D-alanine + ADP + phosphate + H(+) [RHEA:11224]
Member: UDP-N-acetylmuramate dehydrogenase (EC 1.3.1.98). Genes: murB (PAN31117_01608, A0A5E4ZVK3)
  UDP-N-acetyl-alpha-D-muramate + NADP(+) = UDP-N-acetyl-3-O-(1-carboxyvinyl)-alpha-D-glucosamine + NADPH + H(+) [RHEA:12248]
Member: glutamate racemase (EC 5.1.1.3). Genes: murI (PAN31117_04070, A0A5E5AHF2)
  L-glutamate = D-glutamate [RHEA:12813]
Member: UDP-N-acetylmuramoyl-L-alanine--D-glutamate ligase (EC 6.3.2.9). Genes: murD (PAN31117_01153, A0A5E4ZSN1)
  UDP-N-acetyl-alpha-D-muramoyl-L-alanine + D-glutamate + ATP = UDP-N-acetyl-alpha-D-muramoyl-L-alanyl-D-glutamate + ADP + phosphate + H(+) [RHEA:16429]
Member: UDP-N-acetylglucosamine 1-carboxyvinyltransferase (EC 2.5.1.7). Genes: murA (PAN31117_04872, A0A5E5AKA6)
  phosphoenolpyruvate + UDP-N-acetyl-alpha-D-glucosamine = UDP-N-acetyl-3-O-(1-carboxyvinyl)-alpha-D-glucosamine + phosphate [RHEA:18681]
Member: UDP-N-acetylmuramate--L-alanine ligase (EC 6.3.2.8). Genes: murC (PAN31117_01156, A0A5E4ZPG1)
  UDP-N-acetyl-alpha-D-muramate + L-alanine + ATP = UDP-N-acetyl-alpha-D-muramoyl-L-alanine + ADP + phosphate + H(+) [RHEA:23372]
Member: UDP-N-acetylmuramoyl-L-alanyl-D-glutamate--2,6-diaminopimelate ligase (EC 6.3.2.13). Genes: murE (PAN31117_01150, A0A5E4ZPG6)
  UDP-N-acetyl-alpha-D-muramoyl-L-alanyl-D-glutamate + meso-2,6-diaminopimelate + ATP = UDP-N-acetyl-alpha-D-muramoyl-L-alanyl-gamma-D-glutamyl-meso-2,6-diaminopimelate + ADP + phosphate + H(+) [RHEA:23676]
Member: peptidoglycan glycosyltransferase (EC 2.4.99.28). Genes: PAN31117_00494 (A0A5E4ZK08), mrcA_2 (PAN31117_00992, A0A5E4ZPU8), ftsW (PAN31117_01154, A0A5E4ZR96), mtgA (PAN31117_01213, A0A5E4ZSV9), pbpC_1 (PAN31117_02259, A0A5E5A0T0), mrdB (PAN31117_03507, A0A5E5A8I2), PAN31117_04905 (A0A5E5ALL8), pbpC_2 (PAN31117_05262, A0A5E5AQ19)
  [GlcNAc-(1->4)-Mur2Ac(oyl-L-Ala-gamma-D-Glu-L-Lys-D-Ala-D-Ala)](n)-di-trans,octa-cis-undecaprenyl diphosphate + beta-D-GlcNAc-(1->4)-Mur2Ac(oyl-L-Ala-gamma-D-Glu-L-Lys-D-Ala-D-Ala)-di-trans,octa-cis-undecaprenyl diphosphate = [GlcNAc-(1->4)-Mur2Ac(oyl-L-Ala-gamma-D-Glu-L-Lys-D-Ala-D-Ala)](n+1)-di-trans,octa-cis-undecaprenyl diphosphate + di-trans,octa-cis-undecaprenyl diphosphate + H(+) [RHEA:23708]
Member: UDP-N-acetylmuramoyl-tripeptide--D-alanyl-D-alanine ligase (EC 6.3.2.10). Genes: murF (PAN31117_01151, A0A5E4ZPF3)
  D-alanyl-D-alanine + UDP-N-acetyl-alpha-D-muramoyl-L-alanyl-gamma-D-glutamyl-meso-2,6-diaminopimelate + ATP = UDP-N-acetyl-alpha-D-muramoyl-L-alanyl-gamma-D-glutamyl-meso-2,6-diaminopimeloyl-D-alanyl-D-alanine + ADP + phosphate + H(+) [RHEA:28374]
Member: phospho-N-acetylmuramoyl-pentapeptide-transferase (EC 2.7.8.13). Genes: mraY (PAN31117_01152, A0A5E4ZSJ0)
  UDP-N-acetyl-alpha-D-muramoyl-L-alanyl-gamma-D-glutamyl-meso-2,6-diaminopimeloyl-D-alanyl-D-alanine + di-trans,octa-cis-undecaprenyl phosphate = di-trans,octa-cis-undecaprenyl diphospho-N-acetyl-alpha-D-muramoyl-L-alanyl-D-glutamyl-meso-2,6-diaminopimeloyl-D-alanyl-D-alanine + UMP [RHEA:28386]
Member: undecaprenyldiphospho-muramoylpentapeptide beta-N-acetylglucosaminyltransferase (EC 2.4.1.227). Genes: murG (PAN31117_01155, A0A5E4ZPH7)
  di-trans,octa-cis-undecaprenyl diphospho-N-acetyl-alpha-D-muramoyl-L-alanyl-D-glutamyl-meso-2,6-diaminopimeloyl-D-alanyl-D-alanine + UDP-N-acetyl-alpha-D-glucosamine = di-trans,octa-cis-undecaprenyl diphospho-[N-acetyl-alpha-D-glucosaminyl-(1->4)]-N-acetyl-alpha-D-muramoyl-L-alanyl-D-glutamyl-meso-2,6-diaminopimeloyl-D-alanyl-D-alanine + UDP + H(+) [RHEA:31227]
Other members. Genes: dacA (PAN31117_00243, A0A5E4ZGC1), ftsI (PAN31117_01149, A0A5E4ZR84), murJ (PAN31117_01614, A0A5E4ZX59), mrdA (PAN31117_03508, A0A5E5A9W4)
